# Vesicle trafficking > endocytic trafficking > ubiquitylated cargo adaptation > cargo deubiquitination > deubiquitinase recruiting protein (BRO1)

Organism: Brassica oleracea
Source: MapMan bin assignment (PLAZA 5.0)

Genes assigned to this bin (2):
- BolC5t30063H
- BolC8t52062H

Identifier: 22.4.3.2.2
Parent bin: Vesicle trafficking > endocytic trafficking > ubiquitylated cargo adaptation > cargo deubiquitination
